Organism: Erigeron canadensis
Source: MapMan bin assignment (PLAZA 5.0)

Genes assigned to this bin (1):
- ECA234G2588

MapMan bin: Phytohormone action > signalling peptides > NCRP (non-cysteine-rich-peptide) category > PNP-peptide activity > PNP peptide receptor (PNP-R)
Identifier: 11.10.1.12.2
Parent bin: Phytohormone action > signalling peptides > NCRP (non-cysteine-rich-peptide) category > PNP-peptide activity
